# Nutrient uptake > nitrogen assimilation > ammonium assimilation > glutamine synthetase activities > cytosolic glutamine synthetase (GLN1)

Organism: Allium sativum
Source: MapMan bin assignment (PLAZA 5.0)

Genes assigned to this bin (3):
- Asa8G02077
- Asa7G05271
- Asa7G05443

Identifier: 25.1.4.1.1
Parent bin: Nutrient uptake > nitrogen assimilation > ammonium assimilation > glutamine synthetase activities
